TRNA-queuosine biosynthesis in Bacillus benzoevorans

Class: tRNA modification. Proteins placed by automatic annotation (unreviewed entries).

Member: preQ1 synthase (EC 1.7.1.13). Genes: queF (HNR53_000818, A0A7X0HNT6)
  7-aminomethyl-7-carbaguanine + 2 NADP(+) = 7-cyano-7-carbaguanine + 2 NADPH + 3 H(+) [RHEA:13409]
Member: tRNA-guanosine(34) preQ1 transglycosylase (EC 2.4.2.29). Genes: tgt (HNR53_002551, A0A7X0LWW2)
  7-aminomethyl-7-carbaguanine + guanosine(34) in tRNA = 7-aminomethyl-7-carbaguanosine(34) in tRNA + guanine [RHEA:24104]
Member: S-adenosylmethionine:tRNA ribosyltransferase-isomerase (EC 2.4.99.17). Genes: queA (HNR53_002550, A0A7X0LVE3)
  7-aminomethyl-7-carbaguanosine(34) in tRNA + S-adenosyl-L-methionine = epoxyqueuosine(34) in tRNA + adenine + L-methionine + 2 H(+) [RHEA:32155]
Member: epoxyqueuosine reductase (EC 1.17.99.6). Genes: queG (HNR53_000010, A0A7X0HMA2)
  epoxyqueuosine(34) in tRNA + AH2 = queuosine(34) in tRNA + A + H2O [RHEA:32159]
